# Mismatch repair - Staphylococcus ratti
KEGG pathway srai03430
Organism: Staphylococcus ratti (Prokaryotes > Bacteria > Bacilli > Staphylococcus)
Genes are placed on KEGG's reference pathway by orthology. The organism may not use every step.
Class: Genetic Information Processing > Replication and repair

DNA mismatch repair (MMR) is a highly conserved biological pathway that plays a key role in maintaining genomic stability. MMR corrects DNA mismatches generated during DNA replication, thereby preventing mutations from becoming permanent in dividing cells. MMR also suppresses homologous recombination and was recently shown to play a role in DNA damage signaling. Defects in MMR are associated with genome-wide instability, predisposition to certain types of cancer including HNPCC, resistance to certain chemotherapeutic agents, and abnormalities in meiosis and sterility in mammalian systems. The Escherichia coli MMR pathway has been extensively studied and is well characterized. In E. coli, the mismatch-activated MutS-MutL-ATP complex licenses MutH to incise the nearest unmethylated GATC sequence. UvrD and an exonuclease generate a gap. This gap is filled by pol III and DNA ligase. The GATC sites are then methylated by Dam. Several human MMR proteins have been identified based on their homology to E. coli MMR proteins. These include human homologs of MutS and MutL. Although E. coli MutS and MutL proteins are homodimers, human MutS and MutL homologs are heterodimers. The role of hemimethylated dGATC sites as a signal for strand discrimination is not conserved from E. coli to human. Human MMR is presumed to be nick-directed in vivo, and is thought to discriminate daughter and template strands using a strand-specific nick.

## Genes
* mutS (LN051_06765): DNA mismatch repair protein MutS [K03555]
* LN051_07520: endonuclease MutS2 [K07456]
* mutL (LN051_06760): DNA mismatch repair endonuclease MutL [K03572]
* pcrA (LN051_03805): DNA helicase PcrA [K03657; EC 5.6.2.4]
* xseA (LN051_05830): exodeoxyribonuclease VII large subunit [K03601; EC 3.1.11.6]
* LN051_05835: exodeoxyribonuclease VII small subunit [K03602; EC 3.1.11.6]
* recJ (LN051_05260): single-stranded-DNA-specific exonuclease RecJ [K07462; EC 3.1.-.-]
* LN051_03305: single-stranded DNA-binding protein [K03111]
* LN051_09110: single-stranded DNA-binding protein [K03111]
* ssb (LN051_11210): single-stranded DNA-binding protein [K03111]
* LN051_04995: DNA polymerase III subunit alpha [K02337; EC 2.7.7.7]
* LN051_06940: PolC-type DNA polymerase III [K03763; EC 2.7.7.7]
* dnaN (LN051_00010): DNA polymerase III subunit beta [K02338; EC 2.7.7.7]
* dnaX (LN051_10690): DNA polymerase III subunit gamma/tau [K02343; EC 2.7.7.7]
* holA (LN051_05490): DNA polymerase III subunit delta [K02340; EC 2.7.7.7]
* LN051_10645: DNA polymerase III subunit delta' [K02341; EC 2.7.7.7]
* LN051_03865: 3'-5' exonuclease [K02342; EC 2.7.7.7]
* ligA (LN051_03810): NAD-dependent DNA ligase LigA [K01972; EC 6.5.1.2]
* LN051_01090: Dam family site-specific DNA-(adenine-N6)-methyltransferase [K06223; EC 2.1.1.72]
